Organism: Heyndrickxia oleronia. Proteins placed by automatic annotation (unreviewed entries).

Member: cytochrome-c oxidase (EC 7.1.1.9). Genes: BWZ43_11245 (A0A8E2LEY4)
  4 Fe(II)-[cytochrome c] + O2 + 8 H(+)(in) = 4 Fe(III)-[cytochrome c] + 2 H2O + 4 H(+)(out) [RHEA:11436]
Member: cytochrome-c oxidase (EC 7.1.1.9). Genes: BWZ43_20000 (A0A8E2LDH6)
  4 Fe(II)-[cytochrome c] + O2 + 8 H(+)(in) = 4 Fe(III)-[cytochrome c] + 2 H2O + 4 H(+)(out) [RHEA:11436]
  2 a quinol + O2 = 2 a quinone + 2 H2O [RHEA:55376]
Member. Genes: BWZ43_19980 (A0A8E2I5X8)
  2 a quinol + O2 = 2 a quinone + 2 H2O [RHEA:55376]

Pathway: oxidative phosphorylation (energy metabolism) in Heyndrickxia oleronia.
